Cobalamine/B12 biosynthesis in Thiocapsa bogorovii BBS

Genome GCF_021228795.1 (Gammaproteobacteria); 12 of 24 orthologous groups present.

- CysG, Uroporphyrinogen-III C-methyltransferase (COG0007; EC 2.1.1.107): LT988_RS03690 (WP_232408890.1, 474 aa)
  uroporphyrinogen III + 2 S-adenosyl-L-methionine = precorrin-2 + 2 S-adenosyl-L-homocysteine + H(+)
- CobB, Cobyrinic acid a,c-diamide synthase (COG1797; EC 6.3.5.9;EC6.3.5.11): LT988_RS06605 (WP_232409420.1, 460 aa)
  hydrogenobyrinate + 2 L-glutamine + 2 ATP + 2 H2O = hydrogenobyrinate a,c-diamide + 2 L-glutamate + 2 ADP + 2 phosphate + 2 H(+); cob(II)yrinate + 2 L-glutamine + 2 ATP + 2 H2O = cob(II)yrinate a,c diamide + 2 L-glutamate + 2 ADP + 2 phosphate + 2 H(+)
- CobN, Cobalamin biosynthesis protein CobN, Mg-chelatase (COG1429; EC 6.6.1.2): LT988_RS08985 (WP_232409826.1, 1245 aa)
  hydrogenobyrinate a,c-diamide + Co(2+) + ATP + H2O = cob(II)yrinate a,c diamide + ADP + phosphate + 5 H(+)
- CobT2, Cobalamin biosynthesis cobaltochelatase CobT subunit (COG4547; EC 6.6.1.2): LT988_RS24425 (WP_232408107.1, 595 aa)
  hydrogenobyrinate a,c-diamide + Co(2+) + ATP + H2O = cob(II)yrinate a,c diamide + ADP + phosphate + 5 H(+)
- BtuR, ATP:corrinoid adenosyltransferase (COG2109; EC 2.5.1.17): LT988_RS06970 (WP_232409479.1, 201 aa)
  (1) 2 cob(II)alamin + reduced [electron-transfer flavoprotein] + 2 ATP = 2 adenosylcob(III)alamin + 2 triphosphate + oxidized [electron-transfer flavoprotein] + 3 H(+). (2) 2 cob(II)yrinate a,c diamide + reduced [electron-transfer flavoprotein] + 2 ATP = 2 adenosylcob(III)yrinate a,c-diamide + 2 triphosphate + oxidized [electron-transfer flavoprotein] + 3 H(+)
- CobQ, Cobyric acid synthase (COG1492; EC 6.3.5.10): LT988_RS21250 (WP_232407480.1, 498 aa)
  adenosylcob(III)yrinate a,c-diamide + 4 L-glutamine + 4 ATP + 4 H2O = adenosylcob(III)yrate + 4 L-glutamate + 4 ADP + 4 phosphate + 4 H(+)
- CbiB, Cobalamin biosynthesis protein CobD/CbiB (COG1270; EC 6.3.1.10): LT988_RS22745 (WP_232407789.1, 321 aa)
  (1) (R)-1-aminopropan-2-yl phosphate + adenosylcob(III)yrate + ATP = adenosylcob(III)inamide phosphate + ADP + phosphate + H(+). (2) (R)-1-aminopropan-2-ol + adenosylcob(III)yrate + ATP = adenosylcob(III)inamide + ADP + phosphate + H(+)
- CobU, Adenosyl cobinamide kinase/adenosyl cobinamide phosphate guanylyltransferase (COG2087; EC 2.7.7.62;EC 2.7.1.156): LT988_RS06965 (WP_232410529.1, 185 aa)
  adenosylcob(III)inamide phosphate + GTP + H(+) = adenosylcob(III)inamide-GDP + diphosphate; (1) adenosylcob(III)inamide + GTP = adenosylcob(III)inamide phosphate + GDP + H(+). (2) adenosylcob(III)inamide + ATP = adenosylcob(III)inamide phosphate + ADP + H(+)
- CobS, Cobalamin synthase CobS (adenosylcobinamide-GDP ribazoletransferase) (COG0368; EC 2.7.8.26): LT988_RS06950 (WP_232409476.1, 255 aa)
  (1) alpha-ribazole + adenosylcob(III)inamide-GDP = adenosylcob(III)alamin + GMP + H(+). (2) alpha-ribazole 5'-phosphate + adenosylcob(III)inamide-GDP = adenosylcob(III)alamin 5'-phosphate + GMP + H(+)
- SirB, Sirohydrochlorin ferrochelatase (COG2138; EC 4.99.1.3): LT988_RS09800 (WP_232409964.1, 291 aa)
  (1) Co-sirohydrochlorin + 2 H(+) = sirohydrochlorin + Co(2+). (2) Co-precorrin-2 + 3 H(+) = precorrin-2 + Co(2+)
- CobT, NaMN:DMB phosphoribosyltransferase (COG2038; EC 2.4.2.21): LT988_RS06960 (WP_232409478.1, 351 aa)
  5,6-dimethylbenzimidazole + nicotinate beta-D-ribonucleotide = alpha-ribazole 5'-phosphate + nicotinate + H(+)
- CbiZ, Adenosylcobinamide hydrolase (COG1865; EC 3.5.1.90): LT988_RS22740 (WP_232407788.1, 399 aa)
  adenosylcob(III)inamide + H2O = (R)-1-aminopropan-2-ol + adenosylcob(III)yrate
Not found in this genome: CobF (COG2243), CobJ (COG1010), CobM (COG2875), CobK (COG2099), CobL (COG2241), CobL (COG2242), CobH (COG2082), PduO (COG2096), CobY (COG2266), CbiK (COG4822), CbiG (COG2073), CbiD (COG1903)
